Purine nucleoside salvage in [Clostridium] saccharolyticum WM1

Class: Purine metabolism. Proteins placed by automatic annotation (unreviewed entries).

Member: purine-nucleoside phosphorylase (EC 2.4.2.1). Genes: Closa_3404 (D9R9I0)
  a purine 2'-deoxy-D-ribonucleoside + phosphate = a purine nucleobase + 2-deoxy-alpha-D-ribose 1-phosphate [RHEA:36431]
